Organism: Pisum sativum
Source: MapMan bin assignment (PLAZA 5.0)

Genes assigned to this bin (12):
Psat4g084600, Psat4g102800, Psat4g030240, Psat4g102760, Psat6g239480, Psat2g170200, Psat5g012280, Psat2g152120, Psat1g186160, Psat2g170120, Psat6g216080, Psat0s4086g0040

MapMan bin: Protein modification > hydroxylation > prolyl hydroxylase
Identifier: 18.9.1
Parent bin: Protein modification > hydroxylation
